Vesicle trafficking > anterograde trafficking > vacuolar protein sorting
Chenopodium quinoa, MapMan bin assignment (MapMan store resource 546)

Identifier: 22.1.4
Parent bin: Vesicle trafficking > anterograde trafficking
Child terms with annotated genes: Vesicle trafficking > anterograde trafficking > vacuolar protein sorting > lytic vacuole sorting receptor (VSR) (6); Vesicle trafficking > anterograde trafficking > vacuolar protein sorting > storage vacuole sorting receptor (RMR) (2); Vesicle trafficking > anterograde trafficking > vacuolar protein sorting > regulatory protein (COV1) (6); Vesicle trafficking > anterograde trafficking > vacuolar protein sorting > co-chaperone (GRV2) (2)

Vesicle trafficking > anterograde trafficking > vacuolar protein sorting > lytic vacuole sorting receptor (VSR) (6):
- aur62006422-ra
- aur62029771-ra
- aur62034091-ra
- aur62038709-ra
- aur62039889-ra
- aur62040330-ra

Vesicle trafficking > anterograde trafficking > vacuolar protein sorting > storage vacuole sorting receptor (RMR) (2):
aur62004638-ra aur62022698-ra

Vesicle trafficking > anterograde trafficking > vacuolar protein sorting > regulatory protein (COV1) (6):
aur62007980-ra, aur62010968-ra, aur62003160-ra, aur62021478-ra, aur62003635-ra, aur62017945-ra

Vesicle trafficking > anterograde trafficking > vacuolar protein sorting > co-chaperone (GRV2) (2):
- aur62027382-ra
- aur62031297-ra
